A KEGG organism pathway
Organism: Corynebacterium pseudokroppenstedtii (Prokaryotes > Bacteria > Actinomycetota > Corynebacterium)
The steps and any description are KEGG's general ones. This genome's genes are matched to them by orthology.
Only part of this genome's gene assignments is listed here.

[Genes]
- rplA (Q0N40_09635): large subunit ribosomal protein L1 [K02863]
- rplJ (Q0N40_09560): large subunit ribosomal protein L10 [K02864]
- rplK (Q0N40_09640): large subunit ribosomal protein L11 [K02867]
- rplN (Q0N40_09320): large subunit ribosomal protein L14 [K02874]
- rplO (Q0N40_09225): large subunit ribosomal protein L15 [K02876]
- rplP (Q0N40_09410): large subunit ribosomal protein L16 [K02878]
- rplQ (Q0N40_09155): large subunit ribosomal protein L17 [K02879]
- rplR (Q0N40_09240): large subunit ribosomal protein L18 [K02881]
- rplT (Q0N40_04470): large subunit ribosomal protein L20 [K02887]
- rplU (Q0N40_07090): large subunit ribosomal protein L21 [K02888]
- rplV (Q0N40_09420): large subunit ribosomal protein L22 [K02890]
- rplW (Q0N40_09435): large subunit ribosomal protein L23 [K02892]
- rplX (Q0N40_09315): large subunit ribosomal protein L24 [K02895]
- rpmA (Q0N40_07085): large subunit ribosomal protein L27 [K02899]
- rpmB (Q0N40_02780): large subunit ribosomal protein L28 [K02902]
- rpmC (Q0N40_09405): large subunit ribosomal protein L29 [K02904]
- rplC (Q0N40_09445): large subunit ribosomal protein L3 [K02906]
- rpmD (Q0N40_09230): large subunit ribosomal protein L30 [K02907]
- rpmF (Q0N40_02790): large subunit ribosomal protein L32 [K02911]
- rpmG (Q0N40_02775): large subunit ribosomal protein L33 [K02913]
- rpmH (Q0N40_10875): large subunit ribosomal protein L34 [K02914]
- rpmI (Q0N40_04465): large subunit ribosomal protein L35 [K02916]
- ykgO (Q0N40_07655): large subunit ribosomal protein L36 [K02919]
- rplE (Q0N40_09310): large subunit ribosomal protein L5 [K02931]
- rplL (Q0N40_09555): large subunit ribosomal protein L7/L12 [K02935]
- rplI (Q0N40_10670): large subunit ribosomal protein L9 [K02939]
- rpsA (Q0N40_04390): small subunit ribosomal protein S1 [K02945]
- rpsK (Q0N40_09170): small subunit ribosomal protein S11 [K02948]
- rpsL (Q0N40_09515): small subunit ribosomal protein S12 [K02950]
- rpsM (Q0N40_09175): small subunit ribosomal protein S13 [K02952]
- rpsN (Q0N40_02770): small subunit ribosomal protein S14 [K02954]
- rpsO (Q0N40_05995): small subunit ribosomal protein S15 [K02956]
- rpsP (Q0N40_06240): small subunit ribosomal protein S16 [K02959]
- rpsQ (Q0N40_09400): small subunit ribosomal protein S17 [K02961]
- rpsR (Q0N40_02765): small subunit ribosomal protein S18 [K02963]
- rpsS (Q0N40_09425): small subunit ribosomal protein S19 [K02965]
- rpsB (Q0N40_06165): small subunit ribosomal protein S2 [K02967]
- rpsC (Q0N40_09415): small subunit ribosomal protein S3 [K02982]
- rpsD (Q0N40_09165): small subunit ribosomal protein S4 [K02986]
- rpsE (Q0N40_09235): small subunit ribosomal protein S5 [K02988]
- rpsF (Q0N40_10680): small subunit ribosomal protein S6 [K02990]
- rpsG (Q0N40_09510): small subunit ribosomal protein S7 [K02992]
- rpsH (Q0N40_09250): small subunit ribosomal protein S8 [K02994]
- rpsI (Q0N40_08880): small subunit ribosomal protein S9 [K02996]

Name of this pathway: Ribosome - Corynebacterium pseudokroppenstedtii
KEGG pathway cpsk03010
Class: Genetic Information Processing > Translation
